DNA replication in Cyanistes caeruleus

Class: Genetic information processing. Proteins placed by automatic annotation (unreviewed entries).

Member: ribonucleoside-diphosphate reductase (EC 1.17.4.1). Genes: RRM1 (A0A8C0U6D4)
  a 2'-deoxyribonucleoside 5'-diphosphate + [thioredoxin]-disulfide + H2O = a ribonucleoside 5'-diphosphate + [thioredoxin]-dithiol [RHEA:23252]
